Alternate Carbon Metabolism in Desulfovibrio hydrothermalis AM13 DSM 14728
Subsystem of EMBL GEMs Desulfovibrio hydrothermalis AM13 DSM 14728, a genome-scale metabolic model of Desulfovibrio hydrothermalis AM13 DSM 14728. It holds 62 reactions and 67 genes.
The model file names no subsystems; reactions are grouped by the subsystem or pathway that their identifiers have in BiGG, VMH, KEGG or MetaCyc, so a group may be only a fragment of its pathway.

reaction | equation | compartment | EC | gene rule | PMID
3-hydroxycinnamate hydroxylase | 3-hydroxycinnamic acid + H+ + NADH + O2 => 2,3-dihydroxicinnamic acid + H2O + NAD+ | cytosol | 1.14.13.127 | - | -
2,3-dihydroxycinnamate 1,2-dioxygenase | 2,3-dihydroxicinnamic acid + O2 => H+ + 2-hydroxy-6-ketononatrienedioate | cytosol | 1.13.11.16 | - | -
2-hydroxy-6-ketononotrienedioate hydrolase | H2O + 2-hydroxy-6-ketononatrienedioate => Fumarate + H+ + 2-Oxopent-4-enoate | cytosol | 3.7.1.14 | - | -
Arabinose-5-phosphate isomerase | D-Ribulose 5-phosphate <=> D-Arabinose 5-phosphate | cytosol | 5.3.1.13 | WP_015335855.1 | -
N-acetylmuramate 6-phosphate hydrolase | N-acetylmuramate 6-phosphate + H2O => N-Acetyl-D-glucosamine 6-phosphate + D-Lactate | cytosol | 4.2.1.126 | - | -
N-acetylglucosamine-6-phosphate deacetylase | N-Acetyl-D-glucosamine 6-phosphate + H2O => Acetate + D-Glucosamine 6-phosphate | cytosol | 3.5.1.25 | WP_015336004.1 | -
Glucosamine-6-phosphate deaminase | D-Glucosamine 6-phosphate + H2O => D-Fructose 6-phosphate + Ammonium | cytosol | 3.5.99.6 | WP_015336005.1 | -
Mannose-6-phosphate isomerase | D-Mannose 6-phosphate <=> D-Fructose 6-phosphate | cytosol | 5.3.1.8 | WP_015335831.1 or WP_015337792.1 | -
N-acetylmannosamine 6-phosphate epimerase | N-Acetyl-D-mannosamine 6-phosphate <=> N-Acetyl-D-glucosamine 6-phosphate | cytosol | 5.1.3.9 | - | -
N-Acetylneuraminate lyase | N-Acetylneuraminate => N-Acetyl-D-mannosamine + Pyruvate | cytosol | 4.1.3.3 | - | -
N-acetyl-D-mannosamine kinase | N-Acetyl-D-mannosamine + ATP => N-Acetyl-D-mannosamine 6-phosphate + ADP + H+ | cytosol | 2.7.1.60 | - | -
Alcohol dehydrogenase (methanol) | Methanol + NAD+ <=> Formaldehyde + H+ + NADH | cytosol | 1.1.1.244 | WP_015337349.1 or WP_015337626.1 | -
Alcohol dehydrogenase (glycerol) | D-Glyceraldehyde + H+ + NADH <=> Glycerol + NAD+ | cytosol | 1.1.1.72 | WP_015335342.1 | -
Glycerol kinase | ATP + Glycerol => ADP + Glycerol 3-phosphate + H+ | cytosol | 2.7.1.30 | WP_015334980.1 | -
Glycerol-3-phosphate dehydrogenase (NADP) | Glycerol 3-phosphate + NADP+ <=> Dihydroxyacetone phosphate + H+ + NADPH | cytosol | 1.1.1.94 | WP_015335052.1 | -
Alkaline phosphatase | Dihydroxyacetone phosphate + H2O => Dihydroxyacetone + Phosphate | cytosol | 3.1.3.2 | WP_015336975.1 or WP_015337323.1 | -
Dihydroxyacetone phosphotransferase | Dihydroxyacetone + Phosphoenolpyruvate => Dihydroxyacetone phosphate + Pyruvate | cytosol | 2.7.1.121 | WP_015335392.1 and WP_015336008.1 and WP_015336009.1 and WP_015337493.1 and WP_015337494.1 | -
Alcohol dehydrogenase (butanol) | NAD+ + Butanol <=> Butanal + H+ + NADH | cytosol | 1.1.1, 1.1.1.- | WP_015335342.1 or WP_015337626.1 | -
Butyraldehyde:ferredoxin oxidoreductase | Butanal + H2O + Ferredoxin (oxidized form 4:2) <=> Butyrate (n-C4:0) + 3 H+ + Ferredoxin (reduced form 4:2) | cytosol | - | WP_015336921.1 | -
Pyruvate synthase | 2-Oxobutanoate + CoA + Ferredoxin (oxidized form 4:2) <=> CO2 + H+ + Propanoyl-CoA + Ferredoxin (reduced form 4:2) | cytosol | - | WP_015335627.1 and WP_015335628.1 and WP_015335629.1 and WP_015335630.1 | -
4-methyl-2-oxopentaoate dehydrogenase (ferredoxin) | 4-Methyl-2-oxopentanoate + CoA + Ferredoxin (oxidized form 4:2) <=> CO2 + H+ + Isovaleryl-CoA + Ferredoxin (reduced form 4:2) | cytosol | - | WP_015335627.1 and WP_015335628.1 and WP_015335629.1 and WP_015335630.1 | -
3-methyl-2-oxobutanoate dehydrogenase (ferredoxin) | 3-Methyl-2-oxobutanoate + CoA + Ferredoxin (oxidized form 4:2) <=> CO2 + H+ + Isobutyryl-CoA + Ferredoxin (reduced form 4:2) | cytosol | - | WP_015335627.1 and WP_015335628.1 and WP_015335629.1 and WP_015335630.1 | -
3-methyl-2-oxopentanoate dehydrogenase (ferredoxin) | (S)-3-Methyl-2-oxopentanoate + CoA + Ferredoxin (oxidized form 4:2) <=> CO2 + H+ + 2-Methylbutanoyl-CoA + Ferredoxin (reduced form 4:2) | cytosol | - | WP_015335627.1 and WP_015335628.1 and WP_015335629.1 and WP_015335630.1 | -
Phosphate acetyltransferase | Phosphate + Propanoyl-CoA => CoA + Propanoyl phosphate | cytosol | 2.3.1.8 | WP_015337530.1 | -
Propionate kinase | ADP + Propanoyl phosphate <=> ATP + Propionate (n-C3:0) | cytosol | 2.7.2.15 | WP_015337529.1 | -
Acetate-CoA ligase (ADP-forming) | ATP + CoA + Propionate (n-C3:0) => ADP + Phosphate + Propanoyl-CoA | cytosol | 6.2.1.13 | WP_015336492.1 | -
Allantoate amidohydrolase | Allantoate + 2 H+ + 2 H2O => CO2 + 2 Ammonium + (-)-Ureidoglycolate | cytosol | 3.5.3.9 | WP_015336949.1 | -
L-fucose isomerase | D Arabinose <=> D-Ribulose | cytosol | 5.3.1.3 | WP_048831591.1 | -
3,5-cyclic-nucleotide phosphodiesterase | H2O + Cyclic diguanosine monophosphate => H+ + 5-Phosphoguanylyl(3->5)guanosine | cytosol | - | WP_015334678.1 or WP_015335234.1 or WP_015335347.1 or WP_015335655.1 or WP_015336085.1 or WP_015336173.1 or WP_015336264.1 or WP_015337253.1 or WP_015337627.1 or WP_015337665.1 or WP_015337685.1 or WP_015338027.1 | -
Diacetylchitobiose-6-phosphate hydrolase | Diacetylchitobiose-6-phosphate + H2O => N-Acetyl-D-glucosamine + N-Acetyl-D-glucosamine 6-phosphate | cytosol | - | - | -
Beta-fructofuranosidase | H2O + Sucrose 6-phosphate => D-Fructose + D-Glucose 6-phosphate | cytosol | 3.2.1.26 | - | -
Hexokinase (D-fructose:ATP) | ATP + D-Fructose => ADP + D-Fructose 6-phosphate + H+ | cytosol | 2.7.1.4 | - | -
Xylose isomerase | D-Glucose <=> D-Fructose | cytosol | 5.3.1.5 | - | -
Phosphoglucomutase | D-Glucose 1-phosphate <=> D-Glucose 6-phosphate | cytosol | 5.4.2.5 | WP_015337752.1 | -
4-hydroxy-2-oxopentanoate aldolase | 4-Hydroxy-2-oxopentanoate => Acetaldehyde + Pyruvate | cytosol | 4.1.3.39 | WP_015335827.1 | -
Acetaldehyde:ferredoxin oxidoreductase | Acetaldehyde + H2O + Ferredoxin (oxidized form 4:2) => Acetate + 3 H+ + Ferredoxin (reduced form 4:2) | cytosol | - | WP_015336921.1 | -
Hydroxypyruvate reductase (NADH) | H+ + Hydroxypyruvate + NADH => (R)-Glycerate + NAD+ | cytosol | 1.1.1.81 | WP_015337590.1 | -
Ketoinositol reductase | Myo-Inositol + NADP+ <=> H+ + NADPH + 2-Inosose | cytosol | - | - | -
Lacaldehyde reductase (S-propane-1,2-diol forming) | H+ + L-Lactaldehyde + NADH <=> (S)-Propane-1,2-diol + NAD+ | cytosol | 1.1.1.77 | WP_081588392.1 | -
2-Oxobutanoate formate lyase | 2-Oxobutanoate + CoA => Formate + Propanoyl-CoA | cytosol | 2.3.1.54 | (WP_015335997.1 and WP_015335998.1) or (WP_015336234.1 and WP_015336235.1) | -
Phenylacetate-CoA ligase | ATP + CoA + Phenylacetic acid => AMP + Phenylacetyl-CoA + Diphosphate | cytosol | 6.2.1.30 | WP_015335841.1 or WP_015336546.1 or WP_015337006.1 or WP_015337089.1 or WP_015337202.1 | -
Phosphoglycolate phosphatase | 2-Phosphoglycolate + H2O => Glycolate + Phosphate | cytosol | 3.1.3.18 | WP_015335682.1 or WP_015337408.1 or WP_015337813.1 | -
Glycolate oxidase | Glycolate + Menaquinone 8 => Glyoxylate + Menaquinol 8 | cytosol | - | WP_015335387.1 and WP_015337531.1 | -
Glycine transaminase | L-Glutamate + Glyoxylate => 2-Oxoglutarate + Glycine | cytosol | 2.6.1.44 | WP_015337917.1 | -
Phosphomannomutase | D-Mannose 1-phosphate <=> D-Mannose 6-phosphate | cytosol | 5.4.2.8 | WP_015335456.1 or WP_015335831.1 | -
Propanal:ferredoxin oxidoreductase | H2O + Propanal + Ferredoxin (oxidized form 4:2) => 3 H+ + Propionate (n-C3:0) + Ferredoxin (reduced form 4:2) | cytosol | - | WP_015336921.1 | -
Phosphopentomutase 2 (deoxyribose) | 2-Deoxy-D-ribose 1-phosphate <=> 2-Deoxy-D-ribose 5-phosphate | cytosol | 5.4.2.7 | - | -
Deoxyribose-phosphate aldolase | 2-Deoxy-D-ribose 5-phosphate => Acetaldehyde + Glyceraldehyde 3-phosphate | cytosol | 4.1.2.4 | WP_015334676.1 | -
UDPglucose 4-epimerase | UDPglucose <=> UDPgalactose | cytosol | 5.1.3.2 | WP_015335808.1 or WP_015335818.1 or WP_015335843.1 or WP_015336711.1 or WP_015337083.1 | -
Amylomaltase (maltotriose) | Maltose + Maltotriose => D-Glucose + Maltotetraose | cytosol | 2.4.1.25 | WP_015337942.1 | -
Amylomaltase (maltotetraose) | Maltose + Maltotetraose => D-Glucose + Maltopentaose | cytosol | 2.4.1.25 | WP_015337942.1 | -
Amylomaltase (maltopentaose) | Maltose + Maltopentaose => D-Glucose + Maltohexaose | cytosol | 2.4.1.25 | WP_015337942.1 | -
Amylomaltase (maltohexaose) | Maltose + Maltohexaose => D-Glucose + Maltoheptaose | cytosol | 2.4.1.25 | WP_015337942.1 | -
Maltooligosyltrehalose synthase (maltoheptaose) | Maltoheptaose => Maltopentaosyltrehalose | cytosol | - | - | -
Maltooligosyltrehalose trehalohydrolase (maltopentaosyltrehalose) | H2O + Maltopentaosyltrehalose => Maltopentaose + Trehalose | cytosol | - | WP_015337941.1 | -
Maltooligosyltrehalose synthase (maltopentaose) | Maltopentaose => Maltotriosyltrehalose | cytosol | - | - | -
Maltooligosyltrehalose trehalohydrolase (maltotriosyltrehalose) | H2O + Maltotriosyltrehalose => Maltotriose + Trehalose | cytosol | - | WP_015337941.1 | -
Maltose trehalose isomerase | Trehalose <=> Maltose | cytosol | 5.4.99.16 | - | -
Maltooligosyltrehalose synthase (maltohexaose) | Maltohexaose => Maltotetraosyltrehalose | cytosol | - | - | -
Maltooligosyltrehalose trehalohydrolase (maltotetraosyltrehalose) | H2O + Maltotetraosyltrehalose => Maltotetraose + Trehalose | cytosol | - | WP_015337941.1 | -
Maltooligosyltrehalose synthase (maltotetraose) | Maltotetraose => Maltosyltrehalose | cytosol | - | - | -
Maltooligosyltrehalose trehalohydrolase (maltosyltrehalose) | H2O + Maltosyltrehalose => Maltose + Trehalose | cytosol | - | WP_015337941.1 | -

Genes: WP_015335855.1, WP_015336921.1, WP_015336492.1, WP_015336004.1, WP_015337349.1, WP_015337626.1, WP_015335342.1, WP_015336975.1, WP_015337323.1, WP_015336949.1, WP_015337942.1, WP_048831591.1, WP_015334678.1, WP_015335234.1, WP_015335347.1, WP_015335655.1, WP_015336085.1, WP_015336173.1, WP_015336264.1, WP_015337253.1, WP_015337627.1, WP_015337665.1, WP_015337685.1, WP_015338027.1, WP_015335392.1, WP_015336008.1, WP_015336009.1, WP_015337493.1, WP_015337494.1, WP_015334676.1, WP_015335052.1, WP_015336005.1, WP_015335387.1, WP_015337531.1, WP_015334980.1, WP_015337917.1, WP_015335827.1, WP_015337590.1, WP_081588392.1, WP_015335831.1, WP_015337792.1, WP_015337941.1, WP_015335997.1, WP_015335998.1, WP_015336234.1, WP_015336235.1, WP_015335841.1, WP_015336546.1, WP_015337006.1, WP_015337089.1, WP_015337202.1, WP_015335682.1, WP_015337408.1, WP_015337813.1, WP_015337752.1, WP_015335456.1, WP_015335627.1, WP_015335628.1, WP_015335629.1, WP_015335630.1, WP_015337529.1, WP_015337530.1, WP_015335808.1, WP_015335818.1, WP_015335843.1, WP_015336711.1, WP_015337083.1